# Monobactam biosynthesis - Glutamicibacter halophytocola
KEGG pathway gar00261
Organism: Glutamicibacter halophytocola (Prokaryotes > Bacteria > Actinomycetota > Glutamicibacter)
Genes are placed on KEGG's reference pathway by orthology. The organism may not use every step.
Class: Metabolism > Biosynthesis of other secondary metabolites

[Reactions]
  L-Aspartate => 4-Phospho-L-aspartate. ATP + L-Aspartate <=> ADP + 4-Phospho-L-aspartate (R00480, EC 2.7.2.4). Catalysed by aspartate kinase: AOZ07_01955.
  Sulfate => Adenylyl sulfate. ATP + Sulfate <=> Diphosphate + Adenylyl sulfate (R00529, EC 2.7.7.4). Catalysed by sulfate adenylyltransferase subunit 1: AOZ07_09540; sulfate adenylyltransferase subunit 2: AOZ07_09545.
  Pyruvate + L-Aspartate 4-semialdehyde => (2S,4S)-4-Hydroxy-2,3,4,5-tetrahydrodipicolinate. L-Aspartate 4-semialdehyde + Pyruvate <=> (2S,4S)-4-Hydroxy-2,3,4,5-tetrahydrodipicolinate + H2O (R10147, EC 4.3.3.7). Catalysed by 4-hydroxy-tetrahydrodipicolinate synthase: AOZ07_01690, AOZ07_05725, AOZ07_08295.
  (2S,4S)-4-Hydroxy-2,3,4,5-tetrahydrodipicolinate => 2,3,4,5-Tetrahydrodipicolinate. 2,3,4,5-Tetrahydrodipicolinate + NAD+ + H2O <=> (2S,4S)-4-Hydroxy-2,3,4,5-tetrahydrodipicolinate + NADH + H+ (R04198, EC 1.17.1.8). Catalysed by 4-hydroxy-tetrahydrodipicolinate reductase: AOZ07_05625.
  (2S,4S)-4-Hydroxy-2,3,4,5-tetrahydrodipicolinate => 2,3,4,5-Tetrahydrodipicolinate. 2,3,4,5-Tetrahydrodipicolinate + NADP+ + H2O <=> (2S,4S)-4-Hydroxy-2,3,4,5-tetrahydrodipicolinate + NADPH + H+ (R04199, EC 1.17.1.8). Catalysed by 4-hydroxy-tetrahydrodipicolinate reductase: AOZ07_05625.

[Other genes on the map]
  AOZ07_12290: aspartate-semialdehyde dehydrogenase [K00133; EC 1.2.1.11]
